Clusters of the STRING functional association network
Organism: Klebsiella ornithinolytica

Mixed, incl. Protein of unknown function (DUF1097), and CoA-ligase: atzC, AJF72076.1, fdrA_1, AJF72078.1, AJF72080.1, allS_7, AJF72082.1
Mixed, incl. Sulfuric ester hydrolase activity, and Iron-sulfur cluster-binding domain: AJF70797.1, yibH_1, AJF70799.1, AJF75181.1, AJF71133.1, AJF71135.1, AJF71136.1, mltF_2, AJF71711.1, AJF71712.1, mltD, AJF71807.1, ydiK_3, AJF72101.1, yiaW_2, yiaV_5, ydiK_2, AJF74107.1, ydiK_1, AJF74991.1, AJF74992.1, AJF74993.1, AJF74994.1, AJF74995.1, AJF74996.1, AJF74997.1, AJF74998.1, AJF74999.1, AJF75000.1, AJF75001.1, AJF75002.1
Mixed, incl. Sulfuric ester hydrolase activity, and Iron-sulfur cluster-binding domain: AJF70797.1, yibH_1, AJF70799.1, AJF75181.1, AJF71133.1, AJF71135.1, AJF71136.1, AJF72101.1, yiaW_2, yiaV_5, AJF74107.1, AJF74991.1, AJF74992.1, AJF74993.1, AJF74994.1, AJF74995.1, AJF74996.1, AJF74997.1, AJF74998.1, AJF74999.1, AJF75000.1, AJF75001.1, AJF75002.1
Mixed, incl. Iron-sulfur cluster-binding domain, and Sulfuric ester hydrolase activity: AJF75181.1, AJF71133.1, AJF71135.1, AJF71136.1, AJF74107.1, AJF74991.1, AJF74992.1, AJF74993.1, AJF74994.1, AJF74995.1, AJF74996.1, AJF74997.1, AJF74998.1, AJF74999.1, AJF75000.1, AJF75001.1, AJF75002.1
Von Willebrand factor (vWF) type A domain, and Methanol metabolic process: AJF74994.1, AJF74995.1, AJF74997.1, AJF74998.1, AJF74999.1
Iron-sulfur cluster-binding domain, and C-terminal region of aryl-sulfatase: AJF75181.1, AJF71136.1, AJF75000.1, AJF75001.1, AJF75002.1
Mixed, incl. Protein of unknown function (DUF3302), and Glutathione S-transferase, C-terminal domain: AJF70797.1, yibH_1, AJF70799.1, AJF72101.1, yiaW_2, yiaV_5
Mixed, incl. Band 7 domain, and Ferrous iron transport protein B: queG, nnr, AJF71333.1, miaA, hflX, hflK, hflC, hflB
Mixed, incl. Transglycosylase SLT domain, and Transmembrane protein TqsA-like: mltF_2, AJF71711.1, AJF71712.1, mltD, AJF71807.1, ydiK_3
Mixed, incl. Response to tellurium ion, and Oxidoreductase molybdopterin binding domain: yoaG, yeaR_1, cph2_2, AJF74011.1, yhjE_2, AJF74013.1
Mixed, incl. HNH nucleases, and LTXXQ motif family protein: AJF71465.1, AJF71466.1, AJF71467.1, AJF71468.1, AJF73385.1, AJF75309.1
Mixed, incl. POT family, and Orn/Lys/Arg decarboxylase, C-terminal: tppB, ldcC, AJF71839.1, cadC, cadB, cadA_1, yjdL, AJF72209.1, tppB-2, mntH, nupC_1, dtpT
Orn/Lys/Arg decarboxylase, C-terminal, and Amino acid antiporter: ldcC, cadC, cadB, cadA_1, yjdL
POT family, and Concentrative nucleoside transporter: tppB, tppB-2, mntH, nupC_1, dtpT
Mixed, incl. Thiamine transport, and Glucan biosynthesis protein MdoG/MdoD: thiQ, thiP, tbpA, AJF72137.1, mdoG, mdoH, AJF72602.1, ndh, AJF72641.1, nudG, ynjF, ynjE, fbpC2_1, ynjC, ynjB, AJF72783.1, ydjZ_2, ydjZ_1, mdoD, rimL_2, emtA_2, cvrA, AJF74318.1, rodZ
Mixed, incl. Thiamine transport, and SNARE associated Golgi protein: thiQ, thiP, tbpA, AJF72137.1, nudG, ynjF, ynjE, fbpC2_1, ynjC, ynjB, AJF72783.1, ydjZ_2, ydjZ_1, AJF74318.1, rodZ
Mixed, incl. SNARE associated Golgi protein, and CDP-alcohol phosphatidyltransferase: nudG, ynjF, ynjE, fbpC2_1, ynjC, ynjB, AJF72783.1, ydjZ_2, ydjZ_1, rodZ
SNARE associated Golgi protein, and Bacterial extracellular solute-binding protein: fbpC2_1, ynjC, ynjB, ydjZ_2, ydjZ_1
Thiamine transport, and Sodium Bile acid symporter family: thiQ, thiP, tbpA, AJF72137.1, AJF74318.1
Glucan biosynthesis protein MdoG/MdoD, and Protein of unknown function (DUF1375): mdoG, mdoH, AJF72602.1, mdoD, rimL_2
Mixed, incl. Periplasmic binding protein, and FecCD transport family: fhuA_5, fhuC_3, fhuD_2, fhuB_2, btuF, fhuC_2, AJF72105.1, AJF72106.1, yusV_2, fepG, fepD_2, entS_2, fepB, AJF72694.1, fecD, fecC, fecB, fecA_2, AJF72699.1, fecI, AJF75261.1, AJF73328.1, AJF73329.1, AJF73330.1, AJF73331.1, AJF73332.1, ybbH_4, yhfQ, feuC, fepD_1, yusV_1, btuD, btuC, AJF74606.1, hemS, hmuT, AJF74609.1, hmuV
Mixed, incl. Periplasmic binding protein, and FecCD transport family: fhuA_5, fhuC_3, fhuD_2, fhuB_2, btuF, fhuC_2, AJF72105.1, AJF72106.1, yusV_2, fepG, fepD_2, entS_2, fepB, AJF73328.1, AJF73329.1, AJF73330.1, AJF73331.1, AJF73332.1, ybbH_4, yhfQ, feuC, fepD_1, yusV_1, btuD, btuC, AJF74606.1, hemS, hmuT, AJF74609.1, hmuV
Mixed, incl. FecCD transport family, and Periplasmic binding protein: fhuA_5, fhuC_3, fhuD_2, fhuB_2, btuF, fhuC_2, AJF72105.1, AJF72106.1, yusV_2, fepG, fepD_2, entS_2, fepB, ybbH_4, yhfQ, feuC, fepD_1, yusV_1, btuD, btuC, AJF74606.1, hemS, hmuT, AJF74609.1, hmuV
Mixed, incl. Iron import into cell, and FecCD transport family: fhuA_5, fhuC_3, fhuD_2, fhuB_2, fhuC_2, AJF72105.1, AJF72106.1, yusV_2, fepG, fepD_2, entS_2, fepB, ybbH_4, yhfQ, feuC, fepD_1, yusV_1
Mixed, incl. Iron import into cell, and ABC transporter, permease protein, BtuC-like: fhuA_5, fhuC_3, fhuD_2, fhuB_2, fhuC_2, AJF72105.1, AJF72106.1, ybbH_4, yhfQ, feuC, fepD_1, yusV_1
Mixed, incl. Iron ion import across plasma membrane, and Ferric-enterobactin import into cell: fhuA_5, fhuC_3, fhuD_2, fhuB_2, fhuC_2, AJF72105.1, AJF72106.1
FecCD transport family, and Ferric-enterobactin import into cell: ybbH_4, yhfQ, feuC, fepD_1, yusV_1
Mixed, incl. Transmembrane secretion effector, and Ferric-enterobactin import into cell: yusV_2, fepG, fepD_2, entS_2, fepB
Mixed, incl. TonB-dependent receptor-like, and ABC transporter, permease protein, BtuC-like: AJF74606.1, hemS, hmuT, AJF74609.1, hmuV
Mixed, incl. MAPEG family, and ABC 3 transport family: AJF73328.1, AJF73329.1, AJF73330.1, AJF73331.1, AJF73332.1
Mixed, incl. Secretin and TonB N terminus short domain, and Sigma factor antagonist activity: AJF72694.1, fecD, fecC, fecB, fecA_2, AJF72699.1, fecI
Mixed, incl. AAA domain, and Transporter associated domain: lnt, corC, ybeY, ybeZ, phoH, yoaE_1, recO, era_1, rnc, AJF74430.1
TonB-dependent Receptor Plug Domain, and Secondary metabolite biosynthetic process: btuB, AJF71372.1, AJF71373.1, fhuF, fhuA_4, fes_2, AJF72169.1, fepA_2, mbtH, entF, entC, entE, entB, entA, entH, AJF72357.1, fiu, AJF72633.1, AJF72679.1, fecA_1, yncE_3, yncE_2, fepA_3, tonB_1, fhuA_2, cirA_1, exbD, exbB, yqjH
Mixed, incl. Secondary metabolite biosynthetic process, and Siderophore transmembrane transporter activity: AJF71373.1, fhuF, fhuA_4, fes_2, AJF72169.1, fepA_2, mbtH, entF, entC, entE, entB, entA, entH, AJF72357.1, fiu, AJF72679.1, yncE_3, yncE_2, fepA_3, tonB_1, cirA_1, exbD, exbB, yqjH
Secondary metabolite biosynthetic process, and TonB dependent receptor: AJF71373.1, AJF72169.1, fepA_2, mbtH, entF, entC, entE, entB, entA, entH, AJF72679.1, yncE_2, fepA_3
Biosynthesis of siderophore group nonribosomal peptides: entC, entE, entB, entA, entH
AAA domain, and GTP metabolic process: lnt, corC, ybeY, ybeZ, phoH
TonB dependent receptor, and Lyase: AJF71373.1, fepA_2, AJF72679.1, yncE_2, fepA_3
Mixed, incl. Energy transducer activity, and MotA/TolQ/ExbB proton channel: fhuF, yncE_3, tonB_1, exbD, exbB
Mixed, incl. Iron ion transmembrane transporter activity, and Dyp-type peroxidase family: feoB, feoC, nupC_2, efeU_2, efeO, efeB, AJF73325.1, nudK_2, glcR_2, yfeX, nudK_1
